Organism: Micromonospora chersina. Proteins placed by automatic annotation (unreviewed entries).

Member: glycerol-3-phosphate dehydrogenase [NAD(P)(+)] (EC 1.1.1.94); glycerol-3-phosphate dehydrogenase (NAD(+)) (EC 1.1.1.8). Genes: gpsA (GA0070603_2667, A0A1C6UX87)
  sn-glycerol 3-phosphate + NAD(+) = dihydroxyacetone phosphate + NADH + H(+) [RHEA:11092]
  sn-glycerol 3-phosphate + NADP(+) = dihydroxyacetone phosphate + NADPH + H(+) [RHEA:11096]

Pathway: glycerophospholipid metabolism (membrane lipid metabolism) in Micromonospora chersina.
